A KEGG organism pathway
Organism: Dyadobacter pollutisoli (Prokaryotes > Bacteria > Bacteroidota > Dyadobacter)
Projected from a reference pathway through KEGG orthologs, so not all of it need apply to this organism.

## Reaction sequence 1
(1) Pyruvate => (S)-2-Acetolactate. (S)-2-Acetolactate + CO2 <=> 2 Pyruvate (R00226, EC 2.2.1.6). Catalysed by acetolactate synthase I/II/III large subunit: ilvB (ON006_24420); acetolactate synthase I/III small subunit: ilvN (ON006_24415).
(2) (S)-2-Acetolactate <=> 3-Hydroxy-3-methyl-2-oxobutanoic acid (R05071, EC 1.1.1.86). Catalysed by ketol-acid reductoisomerase: ilvC (ON006_24410).
(3) 3-Hydroxy-3-methyl-2-oxobutanoic acid <=> (R)-2,3-Dihydroxy-3-methylbutanoate. (R)-2,3-Dihydroxy-3-methylbutanoate + NADP+ <=> 3-Hydroxy-3-methyl-2-oxobutanoic acid + NADPH + H+ (R04440, EC 1.1.1.86). Catalysed by ketol-acid reductoisomerase: ilvC.
  Alternative to steps 2-3: (S)-2-Acetolactate => (R)-2,3-Dihydroxy-3-methylbutanoate. (R)-2,3-Dihydroxy-3-methylbutanoate + NADP+ <=> (S)-2-Acetolactate + NADPH + H+ (R04439, EC 1.1.1.86). Catalysed by ketol-acid reductoisomerase: ilvC.
(4) (R)-2,3-Dihydroxy-3-methylbutanoate => 3-Methyl-2-oxobutanoic acid. (R)-2,3-Dihydroxy-3-methylbutanoate <=> 3-Methyl-2-oxobutanoic acid + H2O (R04441, EC 4.2.1.9). Catalysed by dihydroxy-acid dehydratase: ilvD (ON006_24425).
(5) 3-Methyl-2-oxobutanoic acid => L-Valine. L-Valine + 2-Oxoglutarate <=> 3-Methyl-2-oxobutanoic acid + L-Glutamate (R01214, EC 2.6.1.42). Catalysed by branched-chain amino acid aminotransferase: ON006_22215.
(6) New starting compound: 2-Oxobutanoate => (S)-2-Aceto-2-hydroxybutanoate. Pyruvate + 2-Oxobutanoate <=> (S)-2-Aceto-2-hydroxybutanoate + CO2 (R08648, EC 2.2.1.6). Catalysed by acetolactate synthase I/II/III large subunit: ilvB; acetolactate synthase I/III small subunit: ilvN.
(7) (S)-2-Aceto-2-hydroxybutanoate <=> (R)-3-Hydroxy-3-methyl-2-oxopentanoate (R05069, EC 1.1.1.86). Catalysed by ketol-acid reductoisomerase: ilvC.
(8) (R)-3-Hydroxy-3-methyl-2-oxopentanoate <=> (R)-2,3-Dihydroxy-3-methylpentanoate. (R)-2,3-Dihydroxy-3-methylpentanoate + NADP+ <=> (R)-3-Hydroxy-3-methyl-2-oxopentanoate + NADPH + H+ (R05068, EC 1.1.1.86). Catalysed by ketol-acid reductoisomerase: ilvC.
(9) (R)-2,3-Dihydroxy-3-methylpentanoate => (S)-3-Methyl-2-oxopentanoic acid. (R)-2,3-Dihydroxy-3-methylpentanoate <=> (S)-3-Methyl-2-oxopentanoic acid + H2O (R05070, EC 4.2.1.9). Catalysed by dihydroxy-acid dehydratase: ilvD.
(10) (S)-3-Methyl-2-oxopentanoic acid => L-Isoleucine. L-Isoleucine + 2-Oxoglutarate <=> (S)-3-Methyl-2-oxopentanoic acid + L-Glutamate (R02199, EC 2.6.1.42). Catalysed by branched-chain amino acid aminotransferase: ON006_22215.

## Reaction sequence 2
(1) Pyruvate => (R)-2-Methylmalate. Acetyl-CoA + Pyruvate + H2O <=> (R)-2-Methylmalate + CoA (R07399, EC 2.3.3.21). Catalysed by (R)-citramalate synthase: ON006_24355.
(2) (R)-2-Methylmalate => 2-Methylmaleate. (R)-2-Methylmalate <=> 2-Methylmaleate + H2O (R03896, EC 4.2.1.35). Catalysed by 3-isopropylmalate/(R)-2-methylmalate dehydratase large subunit: leuC (ON006_24370); 3-isopropylmalate/(R)-2-methylmalate dehydratase small subunit: leuD (ON006_24360).
(3) 2-Methylmaleate => D-erythro-3-Methylmalate. 2-Methylmaleate + H2O <=> D-erythro-3-Methylmalate (R03898, EC 4.2.1.35). Catalysed by 3-isopropylmalate/(R)-2-methylmalate dehydratase large subunit: leuC; 3-isopropylmalate/(R)-2-methylmalate dehydratase small subunit: leuD.
(4) D-erythro-3-Methylmalate => 2-Oxobutanoate. 2-Oxobutanoate + CO2 + NADH + H+ <=> D-erythro-3-Methylmalate + NAD+ (R00994, EC 1.1.1.85). Catalysed by 3-isopropylmalate dehydrogenase: leuB (ON006_24350).

## Reaction sequence 3
(1) 3-Methyl-2-oxobutanoic acid + Acetyl-CoA => alpha-Isopropylmalate. alpha-Isopropylmalate + CoA <=> Acetyl-CoA + 3-Methyl-2-oxobutanoic acid + H2O (R01213, EC 2.3.3.13). Catalysed by 2-isopropylmalate synthase: ON006_24345.
(2) alpha-Isopropylmalate <=> (2R,3S)-3-Isopropylmalate. alpha-Isopropylmalate <=> 2-Isopropylmaleate + H2O (R03968, EC 4.2.1.33). Catalysed by 3-isopropylmalate/(R)-2-methylmalate dehydratase large subunit: leuC; 3-isopropylmalate/(R)-2-methylmalate dehydratase small subunit: leuD. Then: (2R,3S)-3-Isopropylmalate <=> 2-Isopropylmaleate + H2O (R04001, EC 4.2.1.33). Catalysed by 3-isopropylmalate/(R)-2-methylmalate dehydratase large subunit: leuC; 3-isopropylmalate/(R)-2-methylmalate dehydratase small subunit: leuD.
(3) (2R,3S)-3-Isopropylmalate => 4-Methyl-2-oxopentanoate. (2R,3S)-3-Isopropylmalate + NAD+ <=> (2S)-2-Isopropyl-3-oxosuccinate + NADH + H+ (R04426, EC 1.1.1.85). Catalysed by 3-isopropylmalate dehydrogenase: leuB. Then: 4-Methyl-2-oxopentanoate + CO2 <=> (2S)-2-Isopropyl-3-oxosuccinate (R01652). Non-enzymatic.

## Further reactions
  L-Threonine => 2-Oxobutanoate. L-Threonine <=> 2-Oxobutanoate + Ammonia (R00996, EC 4.3.1.19). Catalysed by threonine dehydratase: ilvA (ON006_24390).
  3-Methyl-2-oxobutanoic acid <=> L-Valine. L-Valine + Pyruvate <=> 3-Methyl-2-oxobutanoic acid + L-Alanine (R01215, EC 2.6.1.66). Catalysed by alanine-synthesizing transaminase: ON006_31930.
  L-Leucine <=> 4-Methyl-2-oxopentanoate. L-Leucine + 2-Oxoglutarate <=> 4-Methyl-2-oxopentanoate + L-Glutamate (R01090, EC 2.6.1.42). Catalysed by branched-chain amino acid aminotransferase: ON006_22215.

The pathway described above: Valine, leucine and isoleucine biosynthesis - Dyadobacter pollutisoli
KEGG pathway dpf00290
Class: Metabolism > Amino acid metabolism

## Modules complete in this genome
  Valine/isoleucine biosynthesis, pyruvate => valine / 2-oxobutanoate => isoleucine (M00019)
  Isoleucine biosynthesis, pyruvate => 2-oxobutanoate (M00535)
  Isoleucine biosynthesis, threonine => 2-oxobutanoate => isoleucine (M00570)
  Leucine biosynthesis, 2-oxoisovalerate => 2-oxoisocaproate (M00432)
